A KEGG organism pathway
Organism: Nonomuraea fuscirosea (Prokaryotes > Bacteria > Actinomycetota > Nonomuraea)
Derived from the reference map by orthology, which does not show that the pathway is active here.

Reactions:
- 1-Hydroxymethylnaphthalene => 1-Naphthaldehyde. 1-Hydroxymethylnaphthalene + NAD+ <=> 1-Naphthaldehyde + NADH + H+ (R06917, EC 1.1.1.1). Catalysed by alcohol dehydrogenase: OIE67_04090, OIE67_17450; S-(hydroxymethyl)glutathione dehydrogenase / alcohol dehydrogenase: OIE67_00405, OIE67_17740, OIE67_31635, OIE67_36365; alcohol dehydrogenase, propanol-preferring: OIE67_16350, OIE67_16430, OIE67_26515.
- (2-Naphthyl)methanol => 2-Naphthaldehyde. (2-Naphthyl)methanol + NAD+ <=> 2-Naphthaldehyde + NADH + H+ (R06927, EC 1.1.1.1). Catalysed by alcohol dehydrogenase: OIE67_04090, OIE67_17450; S-(hydroxymethyl)glutathione dehydrogenase / alcohol dehydrogenase: OIE67_00405, OIE67_17740, OIE67_31635, OIE67_36365; alcohol dehydrogenase, propanol-preferring: OIE67_16350, OIE67_16430, OIE67_26515.

Compounds on the reference map, across all species:
Catechol; Succinyl-CoA; 2,5-Dihydroxybenzoate; Salicylate; Naphthalene; (2-Naphthyl)methanol; 2,3-Dihydroxytoluene; Naphthalene-1,2-diol; 1-Hydroxy-2-naphthoate; cis-1,2-Dihydronaphthalene-1,2-diol; Salicylaldehyde; trans-o-Hydroxybenzylidenepyruvate; 2-Hydroxychromene-2-carboxylate; 4-Methylcatechol; 1-Methylnaphthalene; cis-1,2-Dihydroxy-1,2-dihydro-8-methylnaphthalene; 1,2-Dihydroxy-8-methylnaphthalene; 2-Hydroxy-8-methylchromene-2-carboxylate; 2-Hydroxy-3-methylbenzalpyruvate; 3-Methylsalicylaldehyde; 3-Methylsalicylate; 1-Hydroxymethylnaphthalene; 1-Naphthaldehyde; 1-Naphthoic acid; cis-1,2-Dihydroxy-1,2-dihydro-8-carboxynaphthalene; 1,2-Dihydroxy-8-carboxynaphthalene; 2-Carboxy-2-hydroxy-8-carboxychromene; 2-Hydroxy-3-carboxybenzalpyruvate; 3-Formylsalicylic acid; 2-Hydroxyisophthalic acid; 2-Methylnaphthalene; 2-Naphthaldehyde; 4-Formylsalicylic acid; 2-Naphthoic acid; cis-1,2-Dihydroxy-1,2-dihydro-7-methylnaphthalene; 4-Methylsalicylate; cis-1,2-Dihydroxy-1,2-dihydro-7-hydroxymethylnaphthalene; 1,2-Dihydroxy-7-hydroxymethylnaphthalene; 2-Hydroxy-7-hydroxymethylchromene-2-carboxylate; 2-Hydroxy-4-hydroxymethylbenzalpyruvate; 4-Hydroxymethylsalicylaldehyde; 4-Hydroxymethylsalicylate; 4-Hydroxymethylcatechol; 5,6,7,8-Tetrahydro-2-naphthoic acid; cis-2-Carboxycyclohexyl-acetic acid; Decahydro-2-naphthoic acid; Tetralin; 2-Naphtylmethylsuccinic acid; Naphthyl-2-methyl-succinyl-CoA; Naphthyl-2-methylene-succinyl-CoA; Naphthyl-2-hydroxymethyl-succinyl CoA; Naphthyl-2-oxomethyl-succinyl-CoA; 2-Naphthoyl-CoA; 1,6-Naphthalenedisulfonic acid; 2,6-Naphthalenedisulfonic acid; 1,2-Dihydroxynaphthalene-6-sulfonate; (Z)-4-(2-Hydroxy-5-sulfonatophenyl)-2-oxo-3-butenoate; 5-Sulfosalicylate; 1-Naphthalenesulfonic acid; 2-Naphthalenesulfonic acid

Name of this pathway: Naphthalene degradation - Nonomuraea fuscirosea
KEGG pathway nfs00626
Class: Metabolism > Xenobiotics biodegradation and metabolism

Related pathways:
- Tyrosine metabolism; Benzoate degradation; Xylene degradation
